Organism: Polyporus arcularius HHB13444. Proteins placed by automatic annotation (unreviewed entries).

Member: UDP-N-acetylglucosamine--dolichyl-phosphate N-acetylglucosaminephosphotransferase (EC 2.7.8.15). Genes: K466DRAFT_5084 (A0A5C3PZB0)
  a di-trans,poly-cis-dolichyl phosphate + UDP-N-acetyl-alpha-D-glucosamine = an N-acetyl-alpha-D-glucosaminyl-diphospho-di-trans,poly-cis-dolichol + UMP [RHEA:13289]
Member: dolichyl-phosphate-mannose--protein mannosyltransferase (EC 2.4.1.109). Genes: K466DRAFT_496644 (A0A5C3P5W4)
  a di-trans,poly-cis-dolichyl beta-D-mannosyl phosphate + L-seryl-[protein] = 3-O-(alpha-D-mannosyl)-L-seryl-[protein] + a di-trans,poly-cis-dolichyl phosphate + H(+) [RHEA:17377]
  a di-trans,poly-cis-dolichyl beta-D-mannosyl phosphate + L-threonyl-[protein] = 3-O-(alpha-D-mannosyl)-L-threonyl-[protein] + a di-trans,poly-cis-dolichyl phosphate + H(+) [RHEA:53396]
Member: dolichyl-phosphate beta-D-mannosyltransferase (EC 2.4.1.83). Genes: K466DRAFT_667115 (A0A5C3NXF4)
  a di-trans,poly-cis-dolichyl phosphate + GDP-alpha-D-mannose = a di-trans,poly-cis-dolichyl beta-D-mannosyl phosphate + GDP [RHEA:21184]
Member: dolichyl-diphosphooligosaccharide--protein glycotransferase (EC 2.4.99.18). Genes: K466DRAFT_591254 (A0A5C3NVV3)
  a di-trans,poly-cis-dolichyl diphosphooligosaccharide + L-asparaginyl-[protein] = N(4)-(oligosaccharide-(1->4)-N-acetyl-beta-D-glucosaminyl-(1->4)-N-acetyl-beta-D-glucosaminyl)-L-asparaginyl-[protein] + a di-trans,poly-cis-dolichyl diphosphate + H(+) [RHEA:22980]
Member: GDP-Man:Man1GlcNAc2-PP-dolichol alpha-1,3-mannosyltransferase (EC 2.4.1.132); GDP-Man:Man2GlcNAc2-PP-dolichol alpha-1,6-mannosyltransferase (EC 2.4.1.257). Genes: K466DRAFT_504142 (A0A5C3NTG9)
  a beta-D-Man-(1->4)-beta-D-GlcNAc-(1->4)-alpha-D-GlcNAc-diphospho-di-trans,poly-cis-dolichol + GDP-alpha-D-mannose = an alpha-D-Man-(1->3)-beta-D-Man-(1->4)-beta-D-GlcNAc-(1->4)-alpha-D-GlcNAc-diphospho-di-trans,poly-cis-dolichol + GDP + H(+) [RHEA:29515]
  an alpha-D-Man-(1->3)-beta-D-Man-(1->4)-beta-D-GlcNAc-(1->4)-alpha-D-GlcNAc-diphospho-di-trans,poly-cis-dolichol + GDP-alpha-D-mannose = an alpha-D-Man-(1->3)-[alpha-D-Man-(1->6)]-beta-D-Man-(1->4)-beta-D-GlcNAc-(1->4)-alpha-D-GlcNAc-diphospho-di-trans,poly-cis-dolichol + GDP + H(+) [RHEA:29519]
Member: GDP-Man:Man3GlcNAc2-PP-dolichol alpha-1,2-mannosyltransferase (EC 2.4.1.131). Genes: K466DRAFT_483696 (A0A5C3PMP7)
  an alpha-D-Man-(1->3)-[alpha-D-Man-(1->6)]-beta-D-Man-(1->4)-beta-D-GlcNAc-(1->4)-alpha-D-GlcNAc-diphospho-di-trans,poly-cis-dolichol + 2 GDP-alpha-D-mannose = an alpha-D-Man-(1->2)-alpha-D-Man-(1->2)-alpha-D-Man-(1->3)-[alpha-D-Man-(1->6)]-beta-D-Man-(1->4)-beta-D-GlcNAc-(1->4)-alpha-D-GlcNAc-diphospho-di-trans,poly-cis-dolichol + 2 GDP + 2 H(+) [RHEA:29523]
Member: dolichyl-P-Man:Man5GlcNAc2-PP-dolichol alpha-1,3-mannosyltransferase (EC 2.4.1.258). Genes: K466DRAFT_523324 (A0A5C3PC75)
  an alpha-D-Man-(1->2)-alpha-D-Man-(1->2)-alpha-D-Man-(1->3)-[alpha-D-Man-(1->6)]-beta-D-Man-(1->4)-beta-D-GlcNAc-(1->4)-alpha-D-GlcNAc-diphospho-di-trans,poly-cis-dolichol + a di-trans,poly-cis-dolichyl beta-D-mannosyl phosphate = an alpha-D-Man-(1->2)-alpha-D-Man-(1->2)-alpha-D-Man-(1->3)-[alpha-D-Man-(1->3)-alpha-D-Man-(1->6)]-beta-D-Man-(1->4)-beta-D-GlcNAc-(1->4)-alpha-D-GlcNAc-diphospho-di-trans,poly-cis-dolichol + a di-trans,poly-cis-dolichyl phosphate + H(+) [RHEA:29527]
Member: dolichyl-P-Man:Man7GlcNAc2-PP-dolichol alpha-1,6-mannosyltransferase (EC 2.4.1.260). Genes: K466DRAFT_646038 (A0A5C3PBQ3)
  an alpha-D-Man-(1->2)-alpha-D-Man-(1->2)-alpha-D-Man-(1->3)-[alpha-D-Man-(1->2)-alpha-D-Man-(1->3)-alpha-D-Man-(1->6)]-beta-D-Man-(1->4)-beta-D-GlcNAc-(1->4)-alpha-D-GlcNAc-diphospho-di-trans,poly-cis-dolichol + a di-trans,poly-cis-dolichyl beta-D-mannosyl phosphate = an alpha-D-Man-(1->2)-alpha-D-Man-(1->2)-alpha-D-Man-(1->3)-[alpha-D-Man-(1->2)-alpha-D-Man-(1->3)-[alpha-D-Man-(1->6)]-alpha-D-Man-(1->6)]-beta-D-Man-(1->4)-beta-D-GlcNAc-(1->4)-alpha-D-GlcNAc-diphospho-di-trans,poly-cis-dolichol + a di-trans,poly-cis-dolichyl phosphate + H(+) [RHEA:29535]
Member: dolichyl-P-Glc:Glc1Man9GlcNAc2-PP-dolichol alpha-1,3-glucosyltransferase (EC 2.4.1.265). Genes: K466DRAFT_509087 (A0A5C3Q3C1)
  an alpha-D-Glc-(1->3)-alpha-D-Man-(1->2)-alpha-D-Man-(1->2)-alpha-D-Man-(1->3)-[alpha-D-Man-(1->2)-alpha-D-Man-(1->3)-[alpha-D-Man-(1->2)-alpha-D-Man-(1->6)]-alpha-D-Man-(1->6)]-beta-D-Man-(1->4)-beta-D-GlcNAc-(1->4)-alpha-D-GlcNAc-diphospho-di-trans,poly-cis-dolichol + a di-trans,poly-cis-dolichyl beta-D-glucosyl phosphate = an alpha-D-Glc-(1->3)-alpha-D-Glc-(1->3)-alpha-D-Man-(1->2)-alpha-D-Man-(1->2)-alpha-D-Man-(1->3)-[alpha-D-Man-(1->2)-alpha-D-Man-(1->3)-[alpha-D-Man-(1->2)-alpha-D-Man-(1->6)]-alpha-D-Man-(1->6)]-beta-D-Man-(1->4)-beta-D-GlcNAc-(1->4)-alpha-D-GlcNAc-diphospho-di-trans,poly-cis-dolichol + a di-trans,poly-cis-dolichyl phosphate + H(+) [RHEA:31307]
Member: ditrans,polycis-polyprenyl diphosphate synthase [(2E,6E)-farnesyl diphosphate specific] (EC 2.5.1.87). Genes: K466DRAFT_489376 (A0A5C3PFX1)
  n isopentenyl diphosphate + (2E,6E)-farnesyl diphosphate = a di-trans,poly-cis-polyprenyl diphosphate + n diphosphate [RHEA:53008]
Member: dolichyl-phosphate-mannose--protein mannosyltransferase (EC 2.4.1.109). Genes: K466DRAFT_665658 (A0A5C3P215), K466DRAFT_482059 (A0A5C3PPU2)
  a di-trans,poly-cis-dolichyl beta-D-mannosyl phosphate + L-threonyl-[protein] = 3-O-(alpha-D-mannosyl)-L-threonyl-[protein] + a di-trans,poly-cis-dolichyl phosphate + H(+) [RHEA:53396]
  a di-trans,poly-cis-dolichyl beta-D-mannosyl phosphate + L-seryl-[protein] = 3-O-(alpha-D-mannosyl)-L-seryl-[protein] + a di-trans,poly-cis-dolichyl phosphate + H(+) [RHEA:17377]
Other members. Genes: K466DRAFT_506440 (A0A5C3NZQ0), K466DRAFT_497639 (A0A5C3P4D7), K466DRAFT_530214 (A0A5C3P9T2), K466DRAFT_653361 (A0A5C3PBQ7), K466DRAFT_489387 (A0A5C3PEN0), K466DRAFT_663028 (A0A5C3PGY1), K466DRAFT_487457 (A0A5C3PJ90), K466DRAFT_644798 (A0A5C3PLG4), K466DRAFT_508340 (A0A5C3Q912)

Pathway: protein glycosylation (protein modification) in Polyporus arcularius HHB13444.
